Chromatin organisation > post-translational histone modification > PRC1 bifunctional histone ubiquitination and methylation reader complex > core components > modification writer component BMI1
Ananas comosus, MapMan bin assignment (PLAZA 5.0)

Identifier: 12.3.6.1.1
Parent bin: Chromatin organisation > post-translational histone modification > PRC1 bifunctional histone ubiquitination and methylation reader complex > core components

Genes assigned to this bin (2):
- LOC109712665 (E3 ubiquitin protein ligase DRIP2-like)
- Aco005235
